superpathway of glyoxylate cycle and fatty acid degradation

Organism: Oryza barthii
Source: ObarthiiCyc enzyme list, placed on PMN pathways by enzyme name (computationally predicted pathway/genome database)

Reactions in order:
1. fumarate + H2O <=> (S)-malate (EC 4.2.1.2; FUMHYDR-RXN)
   enzyme: fumarase C, encoded by OBART03G16620
   follows step 13
[fatty acid β-oxidation II (peroxisome)]
2. a 2,3,4-saturated fatty acid + coenzyme A + ATP => a 2,3,4-saturated fatty acyl CoA + diphosphate + AMP (EC 6.2.1; ACYLCOASYN-RXN)
   no enzyme is linked to this step in the database
3. a 2,3,4-saturated fatty acyl CoA + dioxygen => a (2E)-2-enoyl-CoA + hydrogen peroxide (EC 1.3.3.6; RXN-11026)
   enzyme: acyl-CoA oxidase, encoded by OBART06G00170, OBART11G19290, OBART05G04440, OBART06G13970, OBART06G14020, OBART06G14280, OBART01G03920, OBART09G17030
4. a (2E)-2-enoyl-CoA + H2O <=> a 2,3,4-saturated (3S)-3-hydroxyacyl-CoA (EC 4.2.1.17; ENOYL-COA-HYDRAT-RXN)
   enzyme: enoyl-CoA hydratase, encoded by OBART07G03660, OBART05G03850, OBART01G14610, OBART05G13430, OBART02G11970, OBART02G26370
5. a 2,3,4-saturated (3S)-3-hydroxyacyl-CoA + NAD+ <=> a 2,3,4-saturated 3-oxoacyl-CoA + NADH + H+ (EC 1.1.1.35; OHACYL-COA-DEHYDROG-RXN)
   enzyme: 3-hydroxyacyl-CoA dehydrogenase, encoded by OBART06G11770, OBART07G03660, OBART05G03850, OBART01G14610, OBART05G13430, OBART01G33840, OBART02G11970
6. a 2,3,4-saturated 3-oxoacyl-CoA + coenzyme A => a 2,3,4-saturated fatty acyl CoA + acetyl-CoA (EC 2.3.1.16; KETOACYLCOATHIOL-RXN)
   enzyme: Acetyl-CoA C-acyltransferase, encoded by OBART02G37360, OBART10G12260, OBART10G12270
[glyoxylate cycle]
7. acetyl-CoA + H2O + oxaloacetate => citrate + coenzyme A + H+ (EC 2.3.3.3, 2.3.3.16, 2.3.3.1; CITSYN-RXN)
   enzyme: citrate synthase, encoded by OBART11G16070, OBART02G07160, OBART02G09770
   follows step 12
8. citrate <=> cis-aconitate + H2O (EC 4.2.1.3; ACONITATEDEHYDR-RXN)
   enzyme: aconitase, encoded by OBART03G02920, OBART08G05290, OBART09G12260, OBART10G01360
9. cis-aconitate + H2O <=> D-threo-isocitrate (EC 4.2.1.3; ACONITATEHYDR-RXN)
   enzyme: aconitase, encoded by OBART03G02920, OBART08G05290, OBART09G12260, OBART10G01360
10. D-threo-isocitrate => glyoxylate + succinate (EC 4.1.3.1; ISOCIT-CLEAV-RXN)
   enzyme: isocitrate lyase, encoded by OBART02G30670, OBART07G17010
11. acetyl-CoA + H2O + glyoxylate => H+ + (S)-malate + coenzyme A (EC 2.3.3.9; MALSYN-RXN)
   enzyme: malate synthase A, encoded by OBART04G16730
12. (S)-malate + NAD+ <=> oxaloacetate + NADH + H+ (EC 1.1.1.37; MALATE-DEH-RXN)
   enzyme: malate dehydrogenase, encoded by OBART11G16060, OBART08G15750, OBART03G35830, OBART08G23750, OBART05G05690, OBART12G19710, OBART01G05740, OBART07G15080, OBART01G24680, OBART01G29340, OBART01G30480, OBART01G35960, OBART10G13270, OBART07G23110, OBART05G26630, OBART04G20920, OBART02G27020
13. an electron-transfer quinone + succinate [in] <=> an electron-transfer quinol + fumarate [in] (EC 1.3.5.1; RXN-14971; location: inner membrane (sensu Gram-negative Bacteria))
   enzyme: succinate dehydrogenase, encoded by OBART08G01360, OBART07G02260, OBART09G07930
   follows step 10
14. oxaloacetate + ATP <=> CO2 + phosphoenolpyruvate + ADP (EC 4.1.1.49; PEPCARBOXYKIN-RXN)
   enzyme: phosphoenolpyruvate carboxykinase (ATP), encoded by OBART02G36600, OBART04G23570, OBART03G11030, OBART10G05150
   follows step 12

Genes (54): OBART03G16620, OBART06G00170, OBART11G19290, OBART05G04440, OBART06G13970, OBART06G14020, OBART06G14280, OBART01G03920, OBART09G17030, OBART07G03660, OBART05G03850, OBART01G14610, OBART05G13430, OBART02G11970, OBART02G26370, OBART06G11770, OBART01G33840, OBART02G37360, OBART10G12260, OBART10G12270, OBART11G16070, OBART02G07160, OBART02G09770, OBART03G02920, OBART08G05290, OBART09G12260, OBART10G01360, OBART02G30670, OBART07G17010, OBART04G16730, OBART11G16060, OBART08G15750, OBART03G35830, OBART08G23750, OBART05G05690, OBART12G19710, OBART01G05740, OBART07G15080, OBART01G24680, OBART01G29340, OBART01G30480, OBART01G35960, OBART10G13270, OBART07G23110, OBART05G26630, OBART04G20920, OBART02G27020, OBART08G01360, OBART07G02260, OBART09G07930, OBART02G36600, OBART04G23570, OBART03G11030, OBART10G05150

Identifier: PWY-561
Pathway class: Generation of Precursor Metabolites and Energy
Sub-pathways: glyoxylate cycle; fatty acid β-oxidation II (peroxisome)
Linked pathways: phosphoenolpyruvate -> gluconeogenesis I
Evidence in the reference record: computational

Summary (from the reference record of this pathway):
General Information: This superpathway links the conversion of fatty acids to carbohydrates. The conversion via glyoxylate cycle has been studied primarily in oil seed plants such as castor bean, peanut, sunflower, oilseed rape and the model plant Arabidopsis thaliana where lipids rather than carbohydrates are the major seed storage reserve. In this process fatty acids are converted to soluble carbohydrates, normally sucrose, which is subsequently translocated from lipid storage cells such as seed endosperm to growing seedlings. In some oilseed plants, such as Arabidopsis, which store lipids mainly in cotyledons of embryo instead of in endosperms, the conversion of lipids to sucrose for translocation is less significant. Some evidence suggests that stored lipids are involved in respiration by filling in the TCA cycle with intermediate products of the glyoxylate cycle [PMID 11173291]. At the onset of seed germination, lipids are broken down to fatty acids in the lipid bodies. The derived fatty acids then enter the glyoxysomes, which are specialized form of peroxisomes only present temporarily during seed germination. Within the glyoxysomes, fatty acids are broken down to Acetyl-CoA through fatty acid β-oxidation II (core pathway). Acetyl-CoA then enters the glyoxylate cycle. The net result of the glyoxylate cycle is the conversion of two molecules of acetyl-CoA to one succinate molecule. Succinate is believed to diffuse out of the glyoxysome and is converted to malate in the mitochondrion by sharing some same reactions of the TCA cycle. In the cytosol, malate is further converted to oxaloacetate and enters the gluconeogenesis pathway to produce glucose and ultimately sucrose.
